Fatty acid beta-oxidation in Paenirhodobacter populi

Class: Lipid metabolism. Proteins placed by automatic annotation (unreviewed entries).

Member: 3-hydroxyacyl-CoA dehydrogenase (EC 1.1.1.35). Genes: D2T33_19445 (A0A443IKR2)
  a (3S)-3-hydroxyacyl-CoA + NAD(+) = a 3-oxoacyl-CoA + NADH + H(+) [RHEA:22432]
